(R,R)-butane-2,3-diol biosynthesis in Lacticaseibacillus rhamnosus

Class: Polyol metabolism. Proteins placed by automatic annotation (unreviewed entries).

Sub-pathway: (R,R)-butane-2,3-diol from pyruvate
Step 2 of 3: acetolactate decarboxylase (EC 4.1.1.5). Genes: ald (A0A1L7B4S3)
  (2S)-2-acetolactate + H(+) = (R)-acetoin + CO2 [RHEA:21580]
